# Protein homeostasis > ubiquitin-proteasome system > N-degron pathways > Pro/N-degron pathway > GID ubiquitination complex > N-recognin component GID4/GID10

Organism: Oryza sativa Kitaake
Source: MapMan bin assignment (PLAZA 5.0)

Genes assigned to this bin (3):
- OsKitaake01g030700
- OsKitaake01g030500
- OsKitaake03g289800

Identifier: 19.2.1.3.1.4
Parent bin: Protein homeostasis > ubiquitin-proteasome system > N-degron pathways > Pro/N-degron pathway > GID ubiquitination complex
